Pathway: Carbon fixation in photosynthetic organisms - Wolffia australiana
KEGG pathway wau00710
Organism: Wolffia australiana (Eukaryotes > Plants > Monocots > Alismatales)
Projected from a reference pathway through KEGG orthologs, so not all of it need apply to this organism.
Only part of this genome's gene assignments is listed here.
Class: Metabolism > Energy metabolism

CAM (Crassulacean acid metabolism), dark (module M00168, complete in this genome)
1) Phosphoenolpyruvate + CO2 => Oxaloacetate. Orthophosphate + Oxaloacetate <=> H2O + Phosphoenolpyruvate + CO2 (R00345, EC 4.1.1.31). Catalysed by phosphoenolpyruvate carboxylase: LOC144709786 (144709786).
2) Oxaloacetate => (S)-Malate. (S)-Malate + NAD+ <=> Oxaloacetate + NADH + H+ (R00342, EC 1.1.1.37). Catalysed by malate dehydrogenase: LOC144703315 (144703315), LOC144711674 (144711674).

Further reactions
- 3-Phospho-D-glyceroyl phosphate => D-Glyceraldehyde 3-phosphate. D-Glyceraldehyde 3-phosphate + Orthophosphate + NAD+ <=> 3-Phospho-D-glyceroyl phosphate + NADH + H+ (R01061, EC 1.2.1.12). Catalysed by glyceraldehyde 3-phosphate dehydrogenase (phosphorylating): LOC144704724 (144704724), LOC144716354 (144716354).
- D-Glyceraldehyde 3-phosphate <=> Glycerone phosphate (R01015, EC 5.3.1.1). Catalysed by triosephosphate isomerase (TIM): TPI (144706396), LOC144706397 (144706397).
- D-Glyceraldehyde 3-phosphate + Glycerone phosphate => D-Fructose 1,6-bisphosphate. D-Fructose 1,6-bisphosphate <=> Glycerone phosphate + D-Glyceraldehyde 3-phosphate (R01068, EC 4.1.2.13). Catalysed by fructose-bisphosphate aldolase, class I: LOC144706387 (144706387), LOC144711478 (144711478), LOC144711752 (144711752), LOC144715277 (144715277).
- D-Erythrose 4-phosphate + Glycerone phosphate => Sedoheptulose 1,7-bisphosphate. Sedoheptulose 1,7-bisphosphate <=> Glycerone phosphate + D-Erythrose 4-phosphate (R01829, EC 4.1.2.13). Catalysed by fructose-bisphosphate aldolase, class I: LOC144706387, LOC144711478, LOC144711752, LOC144715277.
- D-Ribulose 5-phosphate => D-Ribulose 1,5-bisphosphate. ATP + D-Ribulose 5-phosphate <=> ADP + D-Ribulose 1,5-bisphosphate (R01523, EC 2.7.1.19). Catalysed by phosphoribulokinase: PRK (144710228).
- Oxaloacetate <=> L-Aspartate. L-Aspartate + 2-Oxoglutarate <=> Oxaloacetate + L-Glutamate (R00355, EC 2.6.1.1). Catalysed by aspartate aminotransferase, mitochondrial: ASP1 (144702997).

Modules complete in this genome
- CAM (Crassulacean acid metabolism), dark (M00168)
